MapMan bin: Protein homeostasis > proteolysis > metallopeptidase activities > M48 families > zinc metalloprotease (OMA1)
Species: Musa acuminata
Database: MapMan bin assignment (PLAZA 5.0)
Identifier: 19.4.5.5.3
Parent bin: Protein homeostasis > proteolysis > metallopeptidase activities > M48 families

Genes assigned to this bin (1):
- Ma06_g04140
